KBase model GCF_000016665.1: Phenylalanine, tyrosine and tryptophan biosynthesis
Organism: Roseiflexus sp. RS-1
19 reactions and 20 genes.
The model file names no subsystems; reactions are grouped by the subsystem or pathway that their identifiers have in BiGG, VMH, KEGG or MetaCyc, so a group may be only a fragment of its pathway.

reaction | equation | compartment | EC | gene rule | PMID
ATP:shikimate 3-phosphotransferase | ATP + Shikimate ⇌ ADP + H+ + 3-phosphoshikimate | cytosol | 2.7.1.71 | ROSERS_RS23340 | -
Phosphoenolpyruvate:3-phosphoshikimate 5-O-(1-carboxyvinyl)-transferase | Phosphoenolpyruvate + 3-phosphoshikimate ⇌ Phosphate + 5-O--1-Carboxyvinyl-3-phosphoshikimate | cytosol | 2.5.1.19 | ROSERS_RS18850 | -
5-O-(1-Carboxyvinyl)-3-phosphoshikimate phosphate-lyase (chorismate-forming) | 5-O--1-Carboxyvinyl-3-phosphoshikimate → Phosphate + Chorismate | cytosol | 4.2.3.5 | ROSERS_RS10115 | -
Chorismate pyruvate-lyase (amino-accepting) | L-Glutamine + Chorismate → Pyruvate + L-Glutamate + H+ + Anthranilate | cytosol | 4.1.3.27 | ROSERS_RS07525 and ROSERS_RS07530 | -
N-(5-Phospho-D-ribosyl)anthranilate:pyrophosphate phosphoribosyl-transferase | Anthranilate + PRPP → PPi + H+ + N-5-phosphoribosyl-anthranilate | cytosol | 2.4.2.18 | ROSERS_RS07515 and ROSERS_RS06970 | -
N-(5-Phospho-beta-D-ribosyl)anthranilate ketol-isomerase | N-5-phosphoribosyl-anthranilate ⇌ 1-(2-carboxyphenylamino)-1-deoxyribulose 5-phosphate | cytosol | 5.3.1.24 | ROSERS_RS17760 | -
1-(2-Carboxyphenylamino)-1-deoxy-D-ribulose-5-phosphate carboxy-lyase(cyclizing) | H+ + 1-(2-carboxyphenylamino)-1-deoxyribulose 5-phosphate → H2O + CO2 + Indoleglycerol phosphate | cytosol | 4.1.1.48 | ROSERS_RS06470 | -
(1S,2R)-1-C-(indol-3-yl)glycerol 3-phosphate D-glyceraldehyde-3-phosphate-lyase | Indoleglycerol phosphate ⇌ Glyceraldehyde3-phosphate + indol | cytosol | 4.1.2.8, 4.2.1.20 | ROSERS_RS13020 and ROSERS_RS15170 | -
L-serine hydro-lyase (adding indole; L-tryptophan-forming) | L-Serine + indol → H2O + L-Tryptophan | cytosol | 4.2.1.122, 4.2.1.20 | ROSERS_RS13020 and ROSERS_RS15170 | -
Chorismate pyruvatemutase | Chorismate → Prephenate | cytosol | 5.4.99.5 | ROSERS_RS12195 | -
Prephenate:NAD+ oxidoreductase(decarboxylating) | NAD + Prephenate → NADH + CO2 + p-hydroxyphenylpyruvate | cytosol | 1.3.1.12 | ROSERS_RS10470 | -
Prephenate:NADP+ oxidoreductase(decarboxylating) | NADP + Prephenate → NADPH + CO2 + p-hydroxyphenylpyruvate | cytosol | 1.3.1.13 | ROSERS_RS10470 | -
prephenate hydro-lyase (decarboxylating; phenylpyruvate-forming) | H+ + Prephenate → H2O + CO2 + Phenylpyruvate | cytosol | 4.2.1.51, 4.2.1.91 | ROSERS_RS10175 | -
L-arogenate:2-oxoglutarate aminotransferase | Oxaloacetate + Pretyrosine ⇌ L-Aspartate + Prephenate | cytosol | 2.6.1.57, 2.6.1.78 | ROSERS_RS10490 | -
chorismate pyruvate-lyase (amino-accepting; anthranilate-forming) | NH3 + Chorismate → H2O + Pyruvate + H+ + Anthranilate | cytosol | 4.1.3.27 | ROSERS_RS07525 and ROSERS_RS07530 | -
Shikimate:NADP+ 3-oxidoreductase | NADP + Shikimate ⇌ NADPH + H+ + 3-Dehydroshikimate | cytosol | 1.1.1.25, 1.1.1.282 | ROSERS_RS08095 | -
Phosphoenolpyruvate:D-erythrose-4-phosphate C-(1-carboxyvinyl)transferase (phosphate hydrolysing, 2-carboxy-2-oxoethyl-forming) | H2O + Phosphoenolpyruvate + D-Erythrose4-phosphate → Phosphate + DAHP | cytosol | 2.5.1.54, 4.1.2.15 | ROSERS_RS12190 and ROSERS_RS14340 | -
2-Dehydro-3-deoxy-D-arabino-heptonate 7-phosphate phosphate-lyase (cyclyzing) | DAHP → Phosphate + 5-Dehydroquinate | cytosol | 4.2.3.4 | ROSERS_RS23350 | -
3-Dehydroquinate hydro-lyase | 5-Dehydroquinate → H2O + 3-Dehydroshikimate | cytosol | 4.2.1.10 | ROSERS_RS16700 | -

Genes: ROSERS_RS13020, ROSERS_RS15170, ROSERS_RS23340, ROSERS_RS10470, ROSERS_RS23350, ROSERS_RS07525, ROSERS_RS07530, ROSERS_RS12195, ROSERS_RS08095, ROSERS_RS10175, ROSERS_RS10115, ROSERS_RS10490, ROSERS_RS17760, ROSERS_RS07515, ROSERS_RS06970, ROSERS_RS18850, ROSERS_RS16700, ROSERS_RS12190, ROSERS_RS14340, ROSERS_RS06470